A KEGG organism pathway
Organism: Vulcanimicrobium alpinum (Prokaryotes > Bacteria > Vulcanimicrobiota > Vulcanimicrobium)
Genes are placed on KEGG's reference pathway by orthology. The organism may not use every step.

Reaction sequence 1:
1. GTP => (8S)-3',8-Cyclo-7,8-dihydroguanosine 5'-triphosphate. GTP + S-Adenosyl-L-methionine + Reduced acceptor <=> (8S)-3',8-Cyclo-7,8-dihydroguanosine 5'-triphosphate + 5'-Deoxyadenosine + L-Methionine + Acceptor (R09394, EC 4.1.99.22). Catalysed by GTP 3',8-cyclase: moaA (WPS_15240).
2. (8S)-3',8-Cyclo-7,8-dihydroguanosine 5'-triphosphate => Precursor Z. (8S)-3',8-Cyclo-7,8-dihydroguanosine 5'-triphosphate + H2O <=> Precursor Z + Diphosphate (R11372, EC 4.6.1.17). Catalysed by cyclic pyranopterin monophosphate synthase: moaC (WPS_23440).
3. Precursor Z => Molybdopterin. Precursor Z + 2 Thiocarboxy-[sulfur-carrier protein] <=> Molybdopterin + 2 Sulfur-carrier protein (R09395, EC 2.8.1.12). Catalysed by molybdopterin synthase catalytic subunit: WPS_15170.
4. Molybdopterin => Adenylated molybdopterin. ATP + Molybdopterin <=> Diphosphate + Adenylated molybdopterin (R09726, EC 2.7.7.75). Catalysed by molybdopterin adenylyltransferase: WPS_23430.
5. Adenylated molybdopterin => Molybdoenzyme molybdenum cofactor. Adenylated molybdopterin + Molybdate <=> Molybdoenzyme molybdenum cofactor + AMP + H2O (R09735, EC 2.10.1.1). Catalysed by molybdopterin molybdotransferase: moeA (WPS_18920), WPS_18930, WPS_23790.

Further reactions:
7,8-Dihydroneopterin 3'-triphosphate => Dihydroneopterin phosphate. 7,8-Dihydroneopterin 3'-triphosphate + H2O <=> Dihydroneopterin phosphate + Diphosphate (R04638, EC 3.6.1.67). Catalysed by dihydroneopterin triphosphate diphosphatase: WPS_07890.
7,8-Dihydroneopterin => 6-(Hydroxymethyl)-7,8-dihydropterin. 7,8-Dihydroneopterin <=> Glycolaldehyde + 6-(Hydroxymethyl)-7,8-dihydropterin (R03504, EC 4.1.2.25). Catalysed by 7,8-dihydroneopterin aldolase/epimerase/oxygenase: folB (WPS_23400).
6-(Hydroxymethyl)-7,8-dihydropterin => 6-Hydroxymethyl-7,8-dihydropterin diphosphate. ATP + 6-(Hydroxymethyl)-7,8-dihydropterin <=> AMP + 6-Hydroxymethyl-7,8-dihydropterin diphosphate (R03503, EC 2.7.6.3). Catalysed by 2-amino-4-hydroxy-6-hydroxymethyldihydropteridine diphosphokinase: folK (WPS_23390).
6-(Hydroxymethyl)-7,8-dihydropterin => Dihydropteroate. 6-(Hydroxymethyl)-7,8-dihydropterin + 4-Aminobenzoate <=> Dihydropteroate + H2O (R03066, EC 2.5.1.15). Catalysed by dihydropteroate synthase: WPS_23410, WPS_26470.
6-Hydroxymethyl-7,8-dihydropterin diphosphate => Dihydropteroate. 6-Hydroxymethyl-7,8-dihydropterin diphosphate + 4-Aminobenzoate <=> Diphosphate + Dihydropteroate (R03067, EC 2.5.1.15). Catalysed by dihydropteroate synthase: WPS_23410, WPS_26470.
Dihydropteroate => Dihydrofolate. ATP + Dihydropteroate + L-Glutamate <=> ADP + Orthophosphate + Dihydrofolate (R02237, EC 6.3.2.12, 6.3.2.17). Catalysed by dihydrofolate synthase / folylpolyglutamate synthase: WPS_23420.
GTP => 2,5-Diamino-6-(5-phospho-D-ribosylamino)pyrimidin-4(3H)-one. GTP + 4 H2O <=> Formate + 2,5-Diamino-6-(5-phospho-D-ribosylamino)pyrimidin-4(3H)-one + 2 Orthophosphate (R00425, EC 3.5.4.25). Catalysed by 3,4-dihydroxy 2-butanone 4-phosphate synthase / GTP cyclohydrolase II: ribA (WPS_12230).
7,8-Dihydroneopterin 3'-triphosphate => 6-Carboxy-5,6,7,8-tetrahydropterin. 7,8-Dihydroneopterin 3'-triphosphate + H2O <=> 6-Carboxy-5,6,7,8-tetrahydropterin + Acetaldehyde + Triphosphate (R09959, EC 4.1.2.50). Catalysed by 6-pyruvoyltetrahydropterin/6-carboxytetrahydropterin synthase: WPS_09490.
6-Carboxy-5,6,7,8-tetrahydropterin => 7-Carboxy-7-carbaguanine. 6-Carboxy-5,6,7,8-tetrahydropterin <=> 7-Carboxy-7-carbaguanine + Ammonia (R10002, EC 4.3.99.3). Catalysed by 7-carboxy-7-deazaguanine synthase: queE (WPS_09460).
7,8-Dihydroneopterin 3'-triphosphate => 6-Pyruvoyltetrahydropterin. 7,8-Dihydroneopterin 3'-triphosphate <=> 6-Pyruvoyltetrahydropterin + Triphosphate (R04286, EC 4.2.3.12). Catalysed by 6-pyruvoyltetrahydropterin/6-carboxytetrahydropterin synthase: WPS_09490.
GTP => 7,8-Dihydroneopterin 2',3'-cyclic phosphate. GTP + H2O <=> 7,8-Dihydroneopterin 2',3'-cyclic phosphate + Formate + Diphosphate (R10348, EC 3.5.4.39). Catalysed by GTP cyclohydrolase IV: WPS_26460.
7,8-Dihydroneopterin => 7,8-Dihydroxanthopterin. 7,8-Dihydroneopterin + Oxygen <=> 7,8-Dihydroxanthopterin + Formate + Glycolaldehyde (R11037, EC 1.13.11.81). Catalysed by 7,8-dihydroneopterin aldolase/epimerase/oxygenase: folB.
7,8-Dihydroneopterin <=> 7,8-Dihydromonapterin (R11073, EC 5.1.99.8). Catalysed by 7,8-dihydroneopterin aldolase/epimerase/oxygenase: folB.
Tetrahydrofolate <=> THF-L-glutamate. ATP + Tetrahydrofolate + L-Glutamate <=> ADP + Orthophosphate + THF-L-glutamate (R00942, EC 6.3.2.17). Catalysed by dihydrofolate synthase / folylpolyglutamate synthase: WPS_23420.
4a-Hydroxytetrahydrobiopterin => Dihydrobiopterin. 4a-Hydroxytetrahydrobiopterin <=> Dihydrobiopterin + H2O (R04734, EC 4.2.1.96). Catalysed by 4a-hydroxytetrahydrobiopterin dehydratase: WPS_26130.
Molybdoenzyme molybdenum cofactor => Guanylyl molybdenum cofactor. Molybdoenzyme molybdenum cofactor + GTP <=> Guanylyl molybdenum cofactor + Diphosphate (R11581, EC 2.7.7.77). Catalysed by molybdenum cofactor guanylyltransferase: WPS_01700.
Molybdoenzyme molybdenum cofactor => Cytidylyl molybdenum cofactor. Molybdoenzyme molybdenum cofactor + CTP <=> Cytidylyl molybdenum cofactor + Diphosphate (R11582, EC 2.7.7.76). Catalysed by molybdenum cofactor cytidylyltransferase: WPS_06090.
THF-polyglutamate <=> THF-polyglutamate. ATP + THF-polyglutamate(n) + L-Glutamate <=> ADP + Orthophosphate + THF-polyglutamate(n+1) (R04241, EC 6.3.2.17). Catalysed by dihydrofolate synthase / folylpolyglutamate synthase: WPS_23420.

Compounds on the reference map, across all species:
GTP; Tetrahydrofolate; 5-Phospho-alpha-D-ribose 1-diphosphate; 4-Hydroxybenzoate; Chorismate; Glycolaldehyde; Dihydrobiopterin; Tetrahydrobiopterin; Dihydrofolate; Folate; 4-Aminobenzoate; Sepiapterin; Dihydropteroate; 5,6,7,8-Tetrahydromethanopterin; 6-(Hydroxymethyl)-7,8-dihydropterin; 2,5-Diamino-6-(5-phospho-D-ribosylamino)pyrimidin-4(3H)-one; Pyrimidodiazepine; 7,8-Dihydrobiopterin; THF-polyglutamate; 6-Pyruvoyltetrahydropterin; 6-Lactoyl-5,6,7,8-tetrahydropterin; 6-Hydroxymethyl-7,8-dihydropterin diphosphate; 7,8-Dihydroneopterin; 7,8-Dihydroneopterin 3'-triphosphate; Formamidopyrimidine nucleoside triphosphate; 2,5-Diaminopyrimidine nucleoside triphosphate; Molybdopterin; Dihydroneopterin phosphate; Neopterin; 7,8-Dihydromethanopterin; 2,5-Diamino-6-(5'-triphosphoryl-3',4'-trihydroxy-2'-oxopentyl)-amino-4-oxopyrimidine; Biopterin; THF-L-glutamate; 4-Amino-4-deoxychorismate; 4a-Hydroxytetrahydrobiopterin; 7-Cyano-7-carbaguanine; 7-Aminomethyl-7-carbaguanine; Molybdoenzyme molybdenum cofactor; Precursor Z; Tetrahydrosarcinapterin; Adenylated molybdopterin; Guanylyl molybdenum cofactor; 6-Carboxy-5,6,7,8-tetrahydropterin; 7-Carboxy-7-carbaguanine; L-threo-Tetrahydrobiopterin; 4-(beta-D-Ribofuranosyl)aniline 5'-phosphate; N-[(7,8-Dihydropterin-6-yl)methyl]-4-(beta-D-ribofuranosyl)aniline 5'-phosphate; 7,8-Dihydroneopterin 2'-phosphate; 7,8-Dihydroneopterin 2',3'-cyclic phosphate; 5,6,7,8-Tetrahydromonapterin; 7,8-Dihydromonapterin; 7,8-Dihydroxanthopterin; 7,8-Dihydromonapterin 3'-triphosphate; 4-(beta-D-Ribofuranosyl)phenol 5'-phosphate; (8S)-3',8-Cyclo-7,8-dihydroguanosine 5'-triphosphate; Cytidylyl molybdenum cofactor; Thio-molybdenum cofactor; 6-(1'-Hydroxy-2'-oxopropyl)-tetrahydropterin

This pathway is Folate biosynthesis - Vulcanimicrobium alpinum.
KEGG pathway vab00790
Class: Metabolism > Metabolism of cofactors and vitamins

Modules complete in this genome:
Molybdenum cofactor biosynthesis, GTP => molybdenum cofactor (M00880)

Related pathways:
Purine metabolism; Benzoate degradation; Phenylalanine, tyrosine and tryptophan biosynthesis; One carbon pool by folate; Methane metabolism
